Ubiquinone biosynthesis in Aquicella siphonis SGT-108

Genome GCF_902459485.1 (Gammaproteobacteria); 5 of 9 orthologous groups present.

- UbiA, 4-hydroxybenzoate polyprenyltransferase (COG0382; EC 2.5.1.39): AQULUS_RS09800 (WP_148339970.1, 286 aa), AQULUS_RS10795 (WP_148340149.1, 525 aa)
- UbiH, 2-polyprenyl-6-methoxyphenol hydroxylase (COG0654; EC 1.14.13.240): AQULUS_RS00905 (WP_148337727.1, 408 aa), AQULUS_RS10700 (WP_148340131.1, 405 aa), AQULUS_RS12090 (WP_148340524.1, 531 aa)
- AarF, Probable protein kinase of UbiI (COG0661): AQULUS_RS10815 (WP_197737320.1, 526 aa)
- UbiG, 2-polyprenyl-6-hydroxyphenol methylase (COG2227; EC 2.1.1.222): AQULUS_RS00640 (WP_148337629.1, 201 aa), AQULUS_RS01035 (WP_148337778.1, 440 aa), AQULUS_RS05340 (WP_148339058.1, 208 aa), AQULUS_RS06910 (WP_148339349.1, 243 aa)
- COQ7, Demethoxyubiquinone hydroxylase (COG2941; EC 1.14.99.60): AQULUS_RS00105 (WP_148337444.1, 215 aa)
Not found in this genome: UbiC (COG3161), UbiD (COG0043), UbiX (COG0163), COQ4 (COG5031)
